L-isoleucine biosynthesis in Aspergillus chevalieri

Class: Amino-acid biosynthesis. Proteins placed by automatic annotation (unreviewed entries).

Sub-pathway: 2-oxobutanoate from L-threonine
Step 1 of 1: threonine ammonia-lyase (EC 4.3.1.19). Genes: ILV1 (ACHE_70808S, A0A7R7VWB1)
  L-threonine = 2-oxobutanoate + NH4(+) [RHEA:22108]

Sub-pathway: L-isoleucine from 2-oxobutanoate
Step 1 of 4: acetolactate synthase (EC 2.2.1.6). Genes: ILV2_2 (ACHE_21003S, A0A7R7VIW9)
  2 pyruvate + H(+) = (2S)-2-acetolactate + CO2 [RHEA:25249]
Step 2 of 4: ketol-acid reductoisomerase (NADP(+)) (EC 1.1.1.86); ketol-acid reductoisomerase [NAD(P)(+)] (EC 1.1.1.383). Genes: ILV5 (ACHE_20044S, A0A7R7VH14)
  (2R)-2,3-dihydroxy-3-methylbutanoate + NADP(+) = (2S)-2-acetolactate + NADPH + H(+) [RHEA:22068]
  (2R,3R)-2,3-dihydroxy-3-methylpentanoate + NADP(+) = (S)-2-ethyl-2-hydroxy-3-oxobutanoate + NADPH + H(+) [RHEA:13493]
Step 3 of 4: dihydroxy-acid dehydratase (EC 4.2.1.9). Genes: ILV3 (ACHE_50502A, A0A7R7VSH9)
  (2R)-2,3-dihydroxy-3-methylbutanoate = 3-methyl-2-oxobutanoate + H2O [RHEA:24809]
  (2R,3R)-2,3-dihydroxy-3-methylpentanoate = (S)-3-methyl-2-oxopentanoate + H2O [RHEA:27694]
Step 3 of 4: dihydroxy-acid dehydratase (EC 4.2.1.9). Genes: ACHE_11508S (A0A7R7VG07), ACHE_51098S (A0A7R7ZPG7)
  (2R,3R)-2,3-dihydroxy-3-methylpentanoate = (S)-3-methyl-2-oxopentanoate + H2O [RHEA:27694]
  (2R)-2,3-dihydroxy-3-methylbutanoate = 3-methyl-2-oxobutanoate + H2O [RHEA:24809]

Not placed at a step:
Other members. Genes: ILV6 (ACHE_20622A, A0A7R7VJV9)
